One subsystem of Path2Models BMID000000140564, a genome-scale metabolic model of Phytophthora infestans (strain T30-4): 5 reactions and 3 genes.
The model assigns no subsystems; reactions are grouped by the KEGG pathway of their KEGG reaction, so a group may be only a fragment of its pathway. Arrows are two-way because the pipeline did not curate directions.

1. trans-3-Chloro-2-propene-1-ol:NAD+ oxidoreductase, EC 1.1.1.1
   H(+) + NADH(2-) + trans-3-Chloroallyl aldehyde <-> 3-chloroprop-2-en-1-ol + NAD(+)  (intracellular)
   Genes: PITG_05373 or PITG_10292

2. cis-3-chloro-2-propene-1-ol:NAD+ oxidoreductase, EC 1.1.1.1
   H(+) + NADH(2-) + cis-3-Chloroallyl aldehyde <-> cis-3-chloroprop-2-en-1-ol + NAD(+)  (intracellular)
   Genes: PITG_05373 or PITG_10292

3. Chloroacetaldehyde:NAD+ oxidoreductase, EC 1.2.1.-, 1.2.1.3
   2 H(+) + NADH(2-) + chloroacetate <-> chloroacetaldehyde + H2O + NAD(+)  (intracellular)
   Genes: PITG_10940

4. R05237, EC 1.2.1.3
   H2O + trans-3-Chloroallyl aldehyde <-> 2 H(+) + 3-chloroacrylate  (intracellular)
   Genes: PITG_10940

5. R05238, EC 1.2.1.3
   H2O + cis-3-Chloroallyl aldehyde <-> 2 H(+) + cis-3-Chloroacrylic acid  (intracellular)
   Genes: PITG_10940

Genes: PITG_05373, PITG_10292, PITG_10940

Subsystem: Chloroalkane and chloroalkene degradation